# External stimuli response > light > UV-B light

Organism: Quercus lobata
Source: MapMan bin assignment (PLAZA 5.0)

External stimuli response > light > UV-B light > photoreceptor (UVR8) (1):
QL10p041044

External stimuli response > light > UV-B light > transcriptional regulator (HY5) (2):
- HY5 (Basic-leucine zipper (bZIP) transcription factor family protein)
- QL06p014769

External stimuli response > light > UV-B light > regulatory protein (RUP) (1):
- RUP2 (Transducin/WD40 repeat-like superfamily protein)

Identifier: 26.1.3
Parent bin: External stimuli response > light
Child terms with annotated genes: External stimuli response > light > UV-B light > photoreceptor (UVR8) (1); External stimuli response > light > UV-B light > transcriptional regulator (HY5) (2); External stimuli response > light > UV-B light > regulatory protein (RUP) (1)
